Clusters of the STRING functional association network
Organism: Monodelphis domestica
Each line gives the genes, then the name.

HIP1R, SORL1, H9H6W7_MONDO, DNAJC6, ENSMODP00000057257 -> AP180 N-terminal homology (ANTH) domain, and Negative regulation of tau-protein kinase activity
GAS7, CLHC1, BIN3, DNMBP, BIN1, AMPH -> Mixed, incl. Amphiphysin, and Clathrin-H-link
AP4B1, F6RIE6_MONDO, AP4E1, AP1G1, SYNRG, AFTPH, AP1G2, AP1S1, AP1M2, AP3M1, F6YQS9_MONDO, AP3S1, AP4S1, AP1S3, AP1M1, C1H15orf38, ENSMODP00000041866, AP3M2, LOC103106484, AP3B1, AP1S2, AP3B2, AP3D1, ENSMODP00000056612, ENSMODP00000057003, AP4M1 -> AP-type membrane coat adaptor complex
AP4B1, F6RIE6_MONDO, AP4E1, AP1G1, AP1G2, AP1S1, AP1M2, AP3M1, AP3S1, AP4S1, AP1S3, AP1M1, C1H15orf38, AP3M2, LOC103106484, AP3B1, AP1S2, AP3B2, AP3D1, ENSMODP00000057003, AP4M1 -> AP-type membrane coat adaptor complex
AP4B1, AP4E1, AP1G1, AP1G2, AP1S1, AP1M2, AP4S1, AP1S3, AP1M1, AP1S2, AP4M1 -> AP-4 adaptor complex, and Clathrin adaptor activity
AP1G1, AP1G2, AP1S1, AP1M2, AP1S3, AP1M1 -> Clathrin adaptor activity
AP3M1, AP3M2, LOC103106484, AP3B1, AP3B2, AP3D1 -> AP-3 adaptor complex, and Clathrin adaptor, mu subunit, conserved site
AP5M1, AP5B1, AP5S1, SPG11, AP5Z1 -> AP-type membrane coat adaptor complex
SYT4, KIAA0319L, M6PR, RABEPK, RHOBTB3, CPD, IGF2R, PLIN3, SCARB2, K7E532_MONDO, ENSMODP00000046766, TGOLN2 -> Mixed, incl. Retromer complex binding, and PKD domain superfamily
M6PR, CPD, IGF2R, ENSMODP00000046766, TGOLN2 -> Retromer complex binding, and VHS domain
IDS, GUSB, KL, HYAL2, HYAL3, HYAL4, LOC100016989, LOC103092765, FLG, ENSMODP00000053566, SPAG9, ENSMODP00000057718, MIOX, IDUA -> Mixed, incl. Hyaluronidase, and Pentose and glucuronate interconversions
IDS, GUSB, KL, HYAL2, HYAL4, LOC100016989, MIOX, IDUA -> Glycosaminoglycan degradation, and Glycosyl hydrolases family 1, N-terminal conserved site
WASHC5, WASHC4, SORT1, SNX7, FKBP15, SNX29, VPS26B, SNX31, SNX32, SNX8, HS1BP3, SNX1, CCDC43, VPS35, SNX6, WASHC1, SNX4, F7G048_MONDO, PSRC1, SNX21, TBC1D5, HDDC3, SNX5, ENSMODP00000043043, SNX30, SORCS1, SORCS3, VPS29, WASHC3, DGKZ, ENSMODP00000051382, SNX3, RCSD1, NHSL2, WASHC2C, VPS26A, SNX12, SORCS2, ENSMODP00000056609, CELSR2, SNX2, SNX11, SNX27, SNX10 -> Mixed, incl. Phox homology, and WASH complex
SORT1, SNX7, FKBP15, SNX29, VPS26B, SNX31, SNX32, SNX8, HS1BP3, SNX1, VPS35, SNX6, SNX4, PSRC1, SNX21, TBC1D5, HDDC3, SNX5, SNX30, SORCS1, SORCS3, VPS29, DGKZ, SNX3, VPS26A, SNX12, SORCS2, CELSR2, SNX2, SNX11, SNX27, SNX10 -> Retromer complex, and Phox homology
SORT1, SNX7, FKBP15, VPS26B, SNX32, SNX8, SNX1, VPS35, SNX6, SNX4, PSRC1, TBC1D5, SNX5, SNX30, SORCS1, SORCS3, VPS29, SNX3, VPS26A, SNX12, SORCS2, CELSR2, SNX2, SNX27 -> Mixed, incl. Retromer complex, and Sorting nexin-5/6/32
SNX7, VPS26B, SNX32, SNX8, SNX1, VPS35, SNX6, SNX4, TBC1D5, SNX5, VPS29, SNX3, VPS26A, SNX12, SNX2, SNX27 -> Retromer complex, and Sorting nexin-5/6/32
VPS26B, SNX1, VPS35, VPS29, VPS26A, SNX2 -> Retromer complex
SNX7, SNX32, SNX8, SNX6, SNX4, SNX5 -> Sorting nexin-5/6/32, and Leptin receptor binding
TMUB1, RNF185, RNF170, ERLIN1, TMUB2, RNF5, HERPUD2, C6orf120, FAM8A1, ERLIN2 -> Mixed, incl. Erlin1/2, and E3 ubiquitin-protein ligase RNF5/RNF185-like
TMUB1, RNF185, ERLIN1, RNF5, ERLIN2 -> Erlin1/2, and E3 ubiquitin-protein ligase RNF5/RNF185-like
WASHC5, WASHC4, WASHC1, F7G048_MONDO, ENSMODP00000043043, WASHC3, ENSMODP00000051382, RCSD1, NHSL2, WASHC2C, ENSMODP00000056609 -> WASH complex, and NHS-like
WASHC5, WASHC4, WASHC1, ENSMODP00000051382, WASHC2C -> WASH complex
TBC1D19, GPSM2, TBC1D13, INSC, FN3KRP, TBC1D21, ERH, EVI5, TBC1D22B, HSPB6, TBC1D10C, TBC1D14, TBC1D8, TBC1D17, CIZ1 -> Rab-GAP-TBC domain, and Eye lens protein
TBC1D19, TBC1D13, TBC1D10C, TBC1D14, TBC1D17 -> Mixed, incl. Rab-GTPase-TBC domain, and Small G protein signalling modulator 1/2, Rab-binding domain
GPSM2, INSC, FN3KRP, TBC1D21, HSPB6 -> Mixed, incl. Eye lens protein, and Apical cortex
FAM91A1, TBC1D23, IST1, F7BW97_MONDO, HGS, VPS4A, CHMP4A, TM9SF1, STAM2, BROX, VPS4B, FIGN, CHMP4C, TSG101, ZFYVE1, USP20, UBAP1, CHMP7, STAM, VPS36, CC2D1A, RHPN2, SNF8, F6TEX3_MONDO, VPS25, USP37, STAMBPL1, CHMP2B, SERF2, VPS37A, VPS37C, C17orf75, LOC100013717, MDP1, UBAP1L, VTA1, VPS37B, VPS28, CC2D1B, MVB12A, LOC100020945, ENSMODP00000047027, CHMP6, MVB12B, PTPN23, CHMP3, CHMP5, ENSMODP00000052422, FHOD1, UEVLD, CHMP4B, CHMP1A, SDCBP, LRRC57, ENSMODP00000057879, STAMBP, ZFYVE19 -> Endosomal Sorting Complex Required For Transport (ESCRT), and BRO1 domain superfamily
FAM91A1, TBC1D23, IST1, F7BW97_MONDO, HGS, VPS4A, CHMP4A, TM9SF1, STAM2, BROX, VPS4B, FIGN, CHMP4C, TSG101, ZFYVE1, USP20, UBAP1, CHMP7, STAM, VPS36, CC2D1A, RHPN2, SNF8, F6TEX3_MONDO, VPS25, USP37, STAMBPL1, CHMP2B, VPS37A, VPS37C, C17orf75, LOC100013717, MDP1, UBAP1L, VTA1, VPS37B, VPS28, MVB12A, LOC100020945, ENSMODP00000047027, CHMP6, MVB12B, PTPN23, CHMP3, CHMP5, ENSMODP00000052422, UEVLD, CHMP4B, CHMP1A, SDCBP, ENSMODP00000057879, STAMBP -> Endosomal Sorting Complex Required For Transport (ESCRT), and BRO1 domain superfamily
IST1, F7BW97_MONDO, HGS, VPS4A, CHMP4A, TM9SF1, STAM2, BROX, VPS4B, CHMP4C, TSG101, ZFYVE1, USP20, UBAP1, CHMP7, STAM, VPS36, RHPN2, SNF8, F6TEX3_MONDO, VPS25, USP37, STAMBPL1, CHMP2B, VPS37A, VPS37C, LOC100013717, MDP1, UBAP1L, VTA1, VPS37B, VPS28, MVB12A, LOC100020945, ENSMODP00000047027, CHMP6, MVB12B, PTPN23, CHMP3, CHMP5, ENSMODP00000052422, UEVLD, CHMP4B, CHMP1A, SDCBP, ENSMODP00000057879, STAMBP -> ESCRT complex, and Viral budding via host ESCRT complex
IST1, F7BW97_MONDO, HGS, VPS4A, CHMP4A, TM9SF1, STAM2, BROX, VPS4B, CHMP4C, TSG101, ZFYVE1, UBAP1, CHMP7, STAM, VPS36, SNF8, F6TEX3_MONDO, VPS25, CHMP2B, VPS37A, VPS37C, LOC100013717, MDP1, UBAP1L, VTA1, VPS37B, VPS28, MVB12A, LOC100020945, CHMP6, MVB12B, PTPN23, CHMP3, CHMP5, ENSMODP00000052422, UEVLD, CHMP4B, CHMP1A, SDCBP, ENSMODP00000057879 -> ESCRT complex, and Viral budding via host ESCRT complex
IST1, HGS, VPS4A, CHMP4A, TM9SF1, STAM2, BROX, VPS4B, CHMP4C, TSG101, ZFYVE1, CHMP7, STAM, VPS36, SNF8, F6TEX3_MONDO, VPS25, CHMP2B, VPS37A, VPS37C, LOC100013717, VTA1, VPS37B, VPS28, MVB12A, LOC100020945, CHMP6, MVB12B, PTPN23, CHMP3, CHMP5, ENSMODP00000052422, UEVLD, CHMP4B, CHMP1A, ENSMODP00000057879 -> ESCRT complex, and Non-lytic viral release
IST1, HGS, VPS4A, CHMP4A, STAM2, VPS4B, CHMP4C, TSG101, CHMP7, STAM, VPS36, SNF8, F6TEX3_MONDO, VPS25, CHMP2B, VPS37A, VPS37C, LOC100013717, VTA1, VPS37B, VPS28, MVB12A, LOC100020945, CHMP6, MVB12B, CHMP3, CHMP5, ENSMODP00000052422, UEVLD, CHMP4B, CHMP1A -> ESCRT complex, and Multivesicular body assembly
HGS, STAM2, CHMP4C, TSG101, CHMP7, STAM, VPS36, SNF8, F6TEX3_MONDO, VPS25, VPS37A, VPS37C, VPS37B, VPS28, MVB12A, CHMP6, MVB12B, CHMP3, ENSMODP00000052422, UEVLD, CHMP4B -> ESCRT complex
CHMP4C, TSG101, CHMP7, VPS36, SNF8, VPS25, VPS37A, VPS37C, VPS37B, VPS28, MVB12A, CHMP6, MVB12B, CHMP3, CHMP4B -> ESCRT complex
CHMP4C, CHMP7, VPS36, SNF8, VPS25, CHMP6, CHMP3, CHMP4B -> Late endosome to vacuole transport via multivesicular body sorting pathway
TSG101, VPS37B, VPS28, MVB12A, MVB12B -> ESCRT assembly domain, and Virus maturation
IST1, VPS4A, VPS4B, VTA1, CHMP5 -> Multivesicular body assembly, and MIT domain binding
USP20, RHPN2, USP37, STAMBPL1, ENSMODP00000047027, STAMBP -> Mixed, incl. STAMBP/STALP-like, MPN domain, and VHS domain
FAM91A1, TBC1D23, FIGN, CC2D1A, C17orf75 -> Vesicle tethering to Golgi, and Coiled-coil and C2 domain-containing protein 1
USP21, ARL5B, RNF125, ARL16, SLC39A12 -> Mixed, incl. ADP-ribosylation factor family, and Zinc transporter ZIP4, N-terminal
GET3, UBL4A, F7GKA8_MONDO, SGTB, BAG6, F6RNJ3_MONDO, ENSMODP00000042958, GET1, TTC33, CCDC97, GET4, ENSMODP00000051314, SGTA, TTC3, CAMLG -> ER membrane insertion complex, and GET complex
